One subsystem of Path2Models BMID000000141621, a genome-scale metabolic model of Pyrobaculum arsenaticum (strain DSM 13514 / JCM 11321): 1 reaction and 1 gene.
The model assigns no subsystems; reactions are grouped by the KEGG pathway of their KEGG reaction, so a group may be only a fragment of its pathway. Arrows are two-way because the pipeline did not curate directions.

1. R05506, EC 2.3.1.-, 2.3.1.16
   CoA + 3-oxo-3-phenylpropionyl-CoA <-> acetyl-CoA(4-) + benzoyl-CoA  (intracellular)
   Genes: PARS_RS04025

Subsystem: Ethylbenzene degradation